Organism: Populus trichocarpa

Inferred computationally, by protein orthology, from the curated rice pathway; names of forms and residue numbers follow that pathway's proteins.

Steps, following the curated links (steps without a link are placed after those that make their inputs):

Step 1: Fungal recognition by LYP6 step 3: activation of Rac1
GTP [cytosol] + Rac1GTPase:GDP [plasma membrane] => GDP [cytosol] + Rac1GTPase:GTP [plasma membrane]
Catalyst: chitin:LYP6:phospho-CERK1:RacGEF1 [plasma membrane], guanyl-nucleotide exchange factor activity
Where:
  Rac1GTPase:GDP = complex of RAC1 (LOC7458775), GDP
  Rac1GTPase:GTP = complex of RAC1 (LOC7458775)
  chitin:LYP6:phospho-CERK1:RacGEF1 = complex of chitin:LYP6, Homologues of phosphorylated-CERK1, Ghost homologue of RacGEF1
  chitin:LYP6 = complex of Ghost homologue of LYP6, chitin (from fungal pathogen)
  chitin (from fungal pathogen) = complex of GlcNAc
  GlcNAc = aldehydo-N-acetyl-D-glucosamine
  Homologues of phosphorylated-CERK1 = any of phospho-phosphorylated-CERK1 (LOC7484538), phospho-phosphorylated-CERK1 (Potri.014G156400.v4.1), phospho-phosphorylated-CERK1 (LOC7489886)
  phospho-phosphorylated-CERK1 (LOC7484538): with phosphorylated residue
  phospho-phosphorylated-CERK1 (Potri.014G156400.v4.1): with phosphorylated residue
  phospho-phosphorylated-CERK1 (LOC7489886): with phosphorylated residue
Followed by: step 7

Step 2: Fungal recognition by LYP4 step 3: activation of Rac1
GTP [cytosol] + Rac1GTPase:GDP [plasma membrane] => GDP [cytosol] + Rac1GTPase:GTP [plasma membrane]
Catalyst: chitin:LYP4:phospho-CERK1:RacGEF1 [plasma membrane], guanyl-nucleotide exchange factor activity
Where:
  chitin:LYP4:phospho-CERK1:RacGEF1 = complex of chitin:LYP4, Homologues of phosphorylated-CERK1, Ghost homologue of RacGEF1
  chitin:LYP4 = complex of Ghost homologue of LYP4, chitin (from fungal pathogen)
Followed by: step 7

Step 3: Fungal recognition Step 3: activation of Rac1 by Chitin: CEBiP:-phospho-CERK1:RacGEF1
GTP [cytosol] + 2 Rac1GTPase:GDP [plasma membrane] => GDP [cytosol] + Rac1GTPase:GTP [plasma membrane]
Catalyst: Chitin:CEBiP:PhosCERK1:RacGEF1 [plasma membrane], guanyl-nucleotide exchange factor activity
Where:
  Chitin:CEBiP:PhosCERK1:RacGEF1 = complex of Ghost homologue of RacGEF1, Homologues of phosphorylated-CERK1, 2xCEBiP:Chitin
  2xCEBiP:Chitin = complex of 2 Ghost homologue of CEBiP, chitin (from fungal pathogen)
Followed by: step 7

Step 4: Bacterial pathogen recognition by LYP4 step 3: activation of Rac1
GTP [cytosol] + Rac1GTPase:GDP [plasma membrane] => GDP [cytosol] + Rac1GTPase:GTP [plasma membrane]
Catalyst: peptidoglycan:LYP4:Phospho-CERK1:RacGEF1: [plasma membrane], guanyl-nucleotide exchange factor activity
Where:
  peptidoglycan:LYP4:Phospho-CERK1:RacGEF1: = complex of peptidoglycan:LYP4, Homologues of phosphorylated-CERK1, Ghost homologue of RacGEF1
  peptidoglycan:LYP4 = complex of Ghost homologue of LYP4, Peptidoglycan (from bacterial pathogen)
  Peptidoglycan (from bacterial pathogen) = complex of peptidoglycan
  peptidoglycan (as a complex) = complex of peptidoglycan
Followed by: step 7

Step 5: dephosphorylation of Rac1:GTP
GDP [cytosol] + Rac1GTPase:GTP [plasma membrane] => GTP [cytosol] + Rac1GTPase:GDP [plasma membrane]
Activated by: Homologues of SPIN6 [nucleoplasm]
Where:
  Homologues of SPIN6 = any of LOC7454873, LOC7463885

Step 6: Bacterial recognition by LYP6 step3:activation of Rac1 by LYP6:phospho-CERK1:RacGEF1
GTP [cytosol] + Rac1GTPase:GDP [plasma membrane] => GDP [cytosol] + Rac1GTPase:GTP [plasma membrane]
Catalyst: peptidoglycan:LYP6:phospho-CERK1:RacGEF1: [plasma membrane], GTP-dependent protein kinase activity (EC 2.7.11)
Where:
  peptidoglycan:LYP6:phospho-CERK1:RacGEF1: = complex of peptidoglycan:LYP6, Homologues of phosphorylated-CERK1, Ghost homologue of RacGEF1
  peptidoglycan:LYP6 = complex of Ghost homologue of LYP6, Peptidoglycan (from bacterial pathogen)
Followed by: step 7

Step 7: RBOHB generate superoxide in plasma membrane in response to biotic stress
O2 + NADPH => NADP+ + H+ + O2.-
Takes place in: cytosol
Catalyst: phospho-phosphorylated-RBOHB (LOC18098678) [plasma membrane], oxidoreductase activity, acting on NAD(P)H (EC 1.6)
Where:
  O2.- = superoxide
  phospho-phosphorylated-RBOHB (LOC18098678): with phosphorylated residue

Step 8: phosphorylation of SPL11
Homologues of SPL11 => Homologues of phosphorylated-SPL11
Takes place in: nucleoplasm
Catalyst: Homologues of SPIN6, protein kinase activity
Where:
  Homologues of SPL11 = any of SPL11 (LOC7485711), SPL11 (LOC7488126)
  Homologues of phosphorylated-SPL11 = any of phospho-phosphorylated-SPL11 (LOC7485711), phospho-phosphorylated-SPL11 (LOC7488126)
  phospho-phosphorylated-SPL11 (LOC7485711): with phosphorylated residue
  phospho-phosphorylated-SPL11 (LOC7488126): with phosphorylated residue

Step 9: ubiquitination of SPIN6
Homologues of SPIN6 => Homologues of SPIN6 ubi
Takes place in: nucleoplasm
Catalyst: Homologues of phosphorylated-SPL11, ubiquitin-ubiquitin ligase activity
Where:
  Homologues of SPIN6 ubi = any of LOC7454873 {ubiquitinylated lysine}, LOC7463885 {ubiquitinylated lysine}

Step 10: Superoxide dismutase cytosol
H+ + O2.- => O2 + H2O2
Takes place in: cytosol
Catalyst: Homologues of copper/zinc superoxide dismutase, superoxide dismutase copper chaperone activity
Where:
  Homologues of copper/zinc superoxide dismutase = any of LOC7473899, LOC18098883
Follows, from another pathway: RBOHs generate superoxide from oxygen in plasma membrane
Leads on, in another pathway, to: Catalase cytosol

Step 11: phosphorylation of RBOHB by SDS2 complex
RBOHB (LOC18098678) => phospho-phosphorylated-RBOHB (LOC18098678)
Takes place in: plasma membrane
Catalyst: Homologues of phosphorylated-RLCK176 [cytosol], protein kinase activity
Where:
  Homologues of phosphorylated-RLCK176 = any of phospho-phosphorylated-RLCK176 (LOC7481536), phospho-phosphorylated-RLCK176 (LOC7485703)
  phospho-phosphorylated-RLCK176 (LOC7481536): with phosphorylated residue
  phospho-phosphorylated-RLCK176 (LOC7485703): with phosphorylated residue

Genes (13): LOC18098678, LOC18098883, LOC7454873, LOC7458775, LOC7463885, LOC7473899, LOC7481536, LOC7484538, LOC7485703, LOC7485711, LOC7488126, LOC7489886, Potri.014G156400.v4.1

Name of the pathway: Recognition of fungal and bacterial pathogens and immunity response
Plant Reactome R-PTI-9611432; GO: response to stress (GO:0006950)

Parent pathway: Responses to stimuli: biotic stimuli and stresses